Peptidoglycan biosynthesis in Gelidibacter sediminis

Class: Cell wall biogenesis. Proteins placed by automatic annotation (unreviewed entries).

Member: D-alanine--D-alanine ligase (EC 6.3.2.4). Genes: ddl (BXY82_1455, A0A4R7PZ53)
  2 D-alanine + ATP = D-alanyl-D-alanine + ADP + phosphate + H(+) [RHEA:11224]
Member: UDP-N-acetylmuramate dehydrogenase (EC 1.3.1.98). Genes: murB (BXY82_0198, A0A4R7Q7G7)
  UDP-N-acetyl-alpha-D-muramate + NADP(+) = UDP-N-acetyl-3-O-(1-carboxyvinyl)-alpha-D-glucosamine + NADPH + H(+) [RHEA:12248]
Member: glutamate racemase (EC 5.1.1.3). Genes: murI (BXY82_1230, A0A4R7QA89)
  L-glutamate = D-glutamate [RHEA:12813]
Member: UDP-N-acetylmuramoyl-L-alanine--D-glutamate ligase (EC 6.3.2.9). Genes: murD (BXY82_0324, A0A4R7Q7H9)
  UDP-N-acetyl-alpha-D-muramoyl-L-alanine + D-glutamate + ATP = UDP-N-acetyl-alpha-D-muramoyl-L-alanyl-D-glutamate + ADP + phosphate + H(+) [RHEA:16429]
Member: UDP-N-acetylglucosamine 1-carboxyvinyltransferase (EC 2.5.1.7). Genes: murA (BXY82_1862, A0A4R7PZU6)
  phosphoenolpyruvate + UDP-N-acetyl-alpha-D-glucosamine = UDP-N-acetyl-3-O-(1-carboxyvinyl)-alpha-D-glucosamine + phosphate [RHEA:18681]
Member: UDP-N-acetylmuramate--L-alanine ligase (EC 6.3.2.8). Genes: murC (BXY82_0321, A0A4R7Q7R8)
  UDP-N-acetyl-alpha-D-muramate + L-alanine + ATP = UDP-N-acetyl-alpha-D-muramoyl-L-alanine + ADP + phosphate + H(+) [RHEA:23372]
Member: UDP-N-acetylmuramoyl-L-alanyl-D-glutamate--2,6-diaminopimelate ligase (EC 6.3.2.13). Genes: murE (BXY82_0327, A0A4R7Q5W3)
  UDP-N-acetyl-alpha-D-muramoyl-L-alanyl-D-glutamate + meso-2,6-diaminopimelate + ATP = UDP-N-acetyl-alpha-D-muramoyl-L-alanyl-gamma-D-glutamyl-meso-2,6-diaminopimelate + ADP + phosphate + H(+) [RHEA:23676]
Member: peptidoglycan glycosyltransferase (EC 2.4.99.28). Genes: mtgA (BXY82_0837, A0A4R7Q740)
  [GlcNAc-(1->4)-Mur2Ac(oyl-L-Ala-gamma-D-Glu-L-Lys-D-Ala-D-Ala)](n)-di-trans,octa-cis-undecaprenyl diphosphate + beta-D-GlcNAc-(1->4)-Mur2Ac(oyl-L-Ala-gamma-D-Glu-L-Lys-D-Ala-D-Ala)-di-trans,octa-cis-undecaprenyl diphosphate = [GlcNAc-(1->4)-Mur2Ac(oyl-L-Ala-gamma-D-Glu-L-Lys-D-Ala-D-Ala)](n+1)-di-trans,octa-cis-undecaprenyl diphosphate + di-trans,octa-cis-undecaprenyl diphosphate + H(+) [RHEA:23708]
Member: UDP-N-acetylmuramoyl-tripeptide--D-alanyl-D-alanine ligase (EC 6.3.2.10). Genes: murF (BXY82_3117, A0A4R7PIZ8)
  D-alanyl-D-alanine + UDP-N-acetyl-alpha-D-muramoyl-L-alanyl-gamma-D-glutamyl-meso-2,6-diaminopimelate + ATP = UDP-N-acetyl-alpha-D-muramoyl-L-alanyl-gamma-D-glutamyl-meso-2,6-diaminopimeloyl-D-alanyl-D-alanine + ADP + phosphate + H(+) [RHEA:28374]
Member: phospho-N-acetylmuramoyl-pentapeptide-transferase (EC 2.7.8.13). Genes: mraY (BXY82_0326, A0A4R7Q5T1)
  UDP-N-acetyl-alpha-D-muramoyl-L-alanyl-gamma-D-glutamyl-meso-2,6-diaminopimeloyl-D-alanyl-D-alanine + di-trans,octa-cis-undecaprenyl phosphate = di-trans,octa-cis-undecaprenyl diphospho-N-acetyl-alpha-D-muramoyl-L-alanyl-D-glutamyl-meso-2,6-diaminopimeloyl-D-alanyl-D-alanine + UMP [RHEA:28386]
Member: undecaprenyldiphospho-muramoylpentapeptide beta-N-acetylglucosaminyltransferase (EC 2.4.1.227). Genes: murG (BXY82_0322, A0A4R7Q862)
  di-trans,octa-cis-undecaprenyl diphospho-N-acetyl-alpha-D-muramoyl-L-alanyl-D-glutamyl-meso-2,6-diaminopimeloyl-D-alanyl-D-alanine + UDP-N-acetyl-alpha-D-glucosamine = di-trans,octa-cis-undecaprenyl diphospho-[N-acetyl-alpha-D-glucosaminyl-(1->4)]-N-acetyl-alpha-D-muramoyl-L-alanyl-D-glutamyl-meso-2,6-diaminopimeloyl-D-alanyl-D-alanine + UDP + H(+) [RHEA:31227]
